Pentose phosphate pathway in Cohnella pontilimi

Class: Carbohydrate degradation. Proteins placed by automatic annotation (unreviewed entries).

Sub-pathway: D-ribose 5-phosphate from D-ribulose 5-phosphate (non-oxidative stage)
Step 1 of 1: ribose-5-phosphate isomerase (EC 5.3.1.6). Genes: rpiA (E5161_08530, A0A4U0FHG8)
  aldehydo-D-ribose 5-phosphate = D-ribulose 5-phosphate [RHEA:14657]

Sub-pathway: D-glyceraldehyde 3-phosphate and beta-D-fructose 6-phosphate from D-ribose 5-phosphate and D-xylulose 5-phosphate (non-oxidative stage)
Step 2 of 3: transaldolase (EC 2.2.1.2). Genes: fsa (E5161_03700, A0A4U0FHJ5)
  D-sedoheptulose 7-phosphate + D-glyceraldehyde 3-phosphate = D-erythrose 4-phosphate + beta-D-fructose 6-phosphate [RHEA:17053]

Sub-pathway: D-ribulose 5-phosphate from D-glucose 6-phosphate (oxidative stage)
Step 1 of 3: glucose-6-phosphate dehydrogenase (NADP(+)) (EC 1.1.1.49); glucose-6-phosphate dehydrogenase [NAD(P)(+)] (EC 1.1.1.363). Genes: zwf (E5161_18140, A0A4U0F5F7)
  D-glucose 6-phosphate + NADP(+) = 6-phospho-D-glucono-1,5-lactone + NADPH + H(+) [RHEA:15841]
Step 3 of 3: phosphogluconate dehydrogenase (NADP(+)-dependent, decarboxylating) (EC 1.1.1.44). Genes: gndA (E5161_05235, A0A4U0FIM5)
  6-phospho-D-gluconate + NADP(+) = D-ribulose 5-phosphate + CO2 + NADPH [RHEA:10116]
